beta-Lactam resistance - Kaistella carnis
KEGG pathway ccas01501
Organism: Kaistella carnis (Prokaryotes > Bacteria > Bacteroidota > Kaistella)
Genes are placed on KEGG's reference pathway by orthology. The organism may not use every step.
Class: Human Diseases > Drug resistance: antimicrobial

The beta-lactam antibiotics are the most widely used group of antibiotics, which exert their effect by interfering with the structural crosslinking of peptidoglycans in bacterial cell walls. Over the past decades, a rapid increase in the number of beta-lactam-resistant clinical isolates is observed. Bacterial resistance to beta-lactam antibiotics can be achieved by any of the following strategies: producing inactivating enzymes called beta-lactamases, altering the beta-lactam targets of penicillin-binding proteins (PBPs), reducing transport of beta-lactams into the periplasmic space via changes in porins, and using the mechanisms for exclusion of beta-lactams by way of efflux pumps. Resistance may result from intrinsic properties of organisms, through gene mutations, and through plasmid- and transposon-specified genes.

[Interactions and regulation (reference wiring, genes placed by orthology)]
EIB73_11765 [nagZ] indirectly inhibits EIB73_02390 [blaI]/EIB73_03010 [blaI]/EIB73_09805 [blaI].
EIB73_02390 [blaI]/EIB73_03010 [blaI]/EIB73_09805 [blaI] represses expression of bla.
bla inhibits beta-Lactam antibiotics.
beta-Lactam antibiotics inhibits EIB73_10550 [mrcA], EIB73_10645 [mrdA], EIB73_10045 [ftsI] and the complex of EIB73_04810 [acrA]/EIB73_09465 [acrA] + EIB73_04815 [tolC]/EIB73_10175 [tolC]/EIB73_09455 [oprM].
beta-Lactam antibiotics activates EIB73_09800 [blaR1]/EIB73_03015 [blaR1].
EIB73_09800 [blaR1]/EIB73_03015 [blaR1] inhibits EIB73_02390 [blaI]/EIB73_03010 [blaI]/EIB73_09805 [blaI].

[Genes]
EIB73_11765: glycoside hydrolase family 3 protein [K01207; EC 3.2.1.52]
EIB73_09800: hypothetical protein [K02172]
EIB73_03015: M56 family metallopeptidase [K02172]
EIB73_02390: BlaI/MecI/CopY family transcriptional regulator [K02171]
EIB73_03010: BlaI/MecI/CopY family transcriptional regulator [K02171]
EIB73_09805: BlaI/MecI/CopY family transcriptional regulator [K02171]
bla (EIB73_03950): class A beta-lactamase, subclass A2 [K17836; EC 3.5.2.6]
EIB73_04810: efflux RND transporter periplasmic adaptor subunit [K03585]
EIB73_09465: efflux RND transporter periplasmic adaptor subunit [K03585]
EIB73_09455: efflux transporter outer membrane subunit [K18139]
EIB73_04815: TolC family protein [K12340]
EIB73_10175: TolC family protein [K12340]
EIB73_10550: peptidoglycan glycosyltransferase [K05366; EC 2.4.99.28, 3.4.16.4]
EIB73_10645: peptidoglycan glycosyltransferase [K05515; EC 3.4.16.4]
EIB73_10045: peptidoglycan glycosyltransferase [K03587; EC 3.4.16.4]

[Modules complete in this genome]
beta-Lactam resistance, Bla system (M00627)
